L-phenylalanine degradation in Talaromyces atroroseus

Class: Amino-acid degradation. Proteins placed by automatic annotation (unreviewed entries).

Sub-pathway: acetoacetate and fumarate from L-phenylalanine
Step 6 of 6: fumarylacetoacetase (EC 3.7.1.2). Genes: UA08_08521 (A0A1Q5Q7P4), UA08_06408 (A0A225AG81)
  4-fumarylacetoacetate + H2O = acetoacetate + fumarate + H(+) [RHEA:10244]

Not placed at a step:
Other members. Genes: UA08_08517 (A0A1Q5Q816), UA08_08518 (A0A1Q5Q886), UA08_01274 (A0A1Q5QAV7)
